Gut microbiome atlas model msp_0226: Fatty acid biosynthesis
Organism: Desulfovibrionaceae bacterium CIM:MAG 900 (metagenomic species pangenome msp_0226)
48 reactions.
The model file names no subsystems; reactions are grouped by the subsystem or pathway that their identifiers have in BiGG, VMH, KEGG or MetaCyc, so a group may be only a fragment of its pathway.

- ATP + Acetyl-CoA + H2CO3 <-> ADP + Phosphate + H+ + Malonyl-CoA in the cytosol. Acetyl-CoA:carbon-dioxide ligase (ADP-forming) (EC 6.4.1.2), no gene assigned.
- Malonyl-CoA + ACP <-> CoA + Malonyl-acyl-carrierprotein- in the cytosol. malonyl-ACP:[acyl-carrier-protein] transferase (EC 2.3.1.0, 2.3.1.39, 2.3.1.85, 2.3.1.86), no gene assigned.
- H+ + Octanoyl-ACP + Malonyl-acyl-carrierprotein- -> CO2 + 3-oxodecanoyl-acp + ACP in the cytosol. Octanoyl-[acyl-carrier protein]:malonyl-[acyl-carrier-protein] (EC 2.3.1.41, 2.3.1.85, 2.3.1.86, 2.3.1.179, 2.3.1.180), no gene assigned.
- NADPH + H+ + 3-oxodecanoyl-acp -> NADP + (R)-3-Hydroxydecanoyl-[acyl-carrier protein] in the cytosol. (3R)-3-Hydroxydecanoyl-[acyl-carrier-protein]:NADP+ oxidoreductase (EC 1.1.1.100, 2.3.1.85, 2.3.1.86), no gene assigned.
- (R)-3-Hydroxydecanoyl-[acyl-carrier protein] <-> H2O + (2E)-Decenoyl-[acp] in the cytosol. (3R)-3-Hydroxybutanoyl-[acyl-carrier-protein] hydro-lyase (EC 2.3.1.85, 2.3.1.86, 4.2.1.58, 4.2.1.60, 4.2.1.61), no gene assigned.
- NADH + H+ + (2E)-Decenoyl-[acp] -> NAD + Decanoyl-ACP in the cytosol. Decanoyl-[acyl-carrier protein]:malonyl-CoA (EC 1.3.1.9, 2.3.1.86), no gene assigned.
- H+ + Decanoyl-ACP + Malonyl-acyl-carrierprotein- -> CO2 + 3-oxododecanoyl-acp + ACP in the cytosol. Decanoyl-[acyl-carrier protein]:malonyl-[acyl-carrier-protein] (EC 2.3.1.41, 2.3.1.85, 2.3.1.86, 2.3.1.179, 2.3.1.180), no gene assigned.
- NADPH + H+ + 3-oxododecanoyl-acp -> NADP + D-3-Hydroxydodecanoyl-[acp] in the cytosol. (3R)-3-Hydroxydodecanoyl-[acyl-carrier-protein]:NADP+ oxidoreductase (EC 1.1.1.100, 2.3.1.85, 2.3.1.86), no gene assigned.
- D-3-Hydroxydodecanoyl-[acp] <-> H2O + (2E)-Dodecenoyl-[acp] in the cytosol. (3R)-3-Hydroxybutanoyl-[acyl-carrier-protein] hydro-lyase (EC 2.3.1.85, 2.3.1.86, 4.2.1.58, 4.2.1.60, 4.2.1.61), no gene assigned.
- NADH + H+ + (2E)-Dodecenoyl-[acp] -> NAD + Dodecanoyl-ACP in the cytosol. Dodecanoyl-[acyl-carrier protein]:malonyl-CoA (EC 1.3.1.9, 2.3.1.86), no gene assigned.
- H+ + Dodecanoyl-ACP + Malonyl-acyl-carrierprotein- -> CO2 + 3-oxotetradecanoyl-acp + ACP in the cytosol. dodecanoyl-[acyl-carrier-protein]:malonyl-[acyl-carrier-protein] (EC 2.3.1.41, 2.3.1.85, 2.3.1.86, 2.3.1.179, 2.3.1.180), no gene assigned.
- NADPH + H+ + 3-oxotetradecanoyl-acp -> NADP + HMA in the cytosol. (3R)-3-Hydroxytetradecanoyl-[acyl-carrier-protein]:NADP+ (EC 1.1.1.100, 2.3.1.85, 2.3.1.86), no gene assigned.
- HMA <-> H2O + (2E)-Tetradecenoyl-[acp] in the cytosol. (3R)-3-Hydroxypalmitoyl-[acyl-carrier-protein] hydro-lyase (EC 2.3.1.85, 2.3.1.86, 4.2.1.61), no gene assigned.
- NADH + H+ + (2E)-Tetradecenoyl-[acp] -> NAD + Myristoyl-ACP in the cytosol. Tetradecanoyl-[acyl-carrier protein]:malonyl-CoA (EC 1.3.1.9, 2.3.1.86), no gene assigned.
- H+ + Myristoyl-ACP + Malonyl-acyl-carrierprotein- -> CO2 + 3-oxohexadecanoyl-acp + ACP in the cytosol. Tetradecanoyl-[acyl-carrier protein]:malonyl-[acyl-carrier-protein] (EC 2.3.1.41, 2.3.1.85, 2.3.1.86, 2.3.1.179, 2.3.1.180), no gene assigned.
- NADPH + H+ + 3-oxohexadecanoyl-acp -> NADP + R-3-hydroxypalmitoyl-acyl-carrierprotein- in the cytosol. (3R)-3-Hydroxypalmitoyl-[acyl-carrier-protein]:NADP+ oxidoreductase (EC 1.1.1.100, 2.3.1.85, 2.3.1.86), no gene assigned.
- R-3-hydroxypalmitoyl-acyl-carrierprotein- <-> H2O + (2E)-Hexadecenoyl-[acp] in the cytosol. (3R)-3-Hydroxypalmitoyl-[acyl-carrier-protein] hydro-lyase (EC 2.3.1.85, 2.3.1.86, 4.2.1.61), no gene assigned.
- NADH + H+ + (2E)-Hexadecenoyl-[acp] -> NAD + hexadecanoyl-acp in the cytosol. Hexadecanoyl-[acyl-carrier protein]:malonyl-CoA (EC 1.3.1.9, 2.3.1.86), no gene assigned.
- H2O + hexadecanoyl-acp -> H+ + Palmitate + ACP in the cytosol. Oleoyl-[acyl-carrier-protein] hydrolase (EC 2.3.1.85, 3.1.2.14), no gene assigned.
- ATP + CoA + H+ + Palmitate -> PPi + AMP + Palmitoyl-CoA in the cytosol. Palmitate:CoA ligase (AMP-forming) (EC 6.2.1.3), no gene assigned.
- NADPH + H+ + (2E)-Hexadecenoyl-[acp] -> NADP + hexadecanoyl-acp in the cytosol. Hexadecanoyl-[acyl-carrier protein:malonyl-CoA (EC 1.3.1.10, 2.3.1.85), no gene assigned.
- H2O + Myristoyl-ACP -> H+ + Myristic acid + ACP in the cytosol. fatty-acyl-ACP hydrolase (EC 3.1.2.14), no gene assigned.
- NADPH + H+ + (2E)-Tetradecenoyl-[acp] -> NADP + Myristoyl-ACP in the cytosol. Tetradecanoyl-[acyl-carrier protein]:malonyl-CoA (EC 1.3.1.10, 2.3.1.85), no gene assigned.
- H2O + Dodecanoyl-ACP -> H+ + ddca + ACP in the cytosol. Dodecanoyl-[acyl-carrier-protein] hydrolase (EC 3.1.2.21, 3.1.2.14), no gene assigned.
- NADPH + H+ + (2E)-Dodecenoyl-[acp] -> NADP + Dodecanoyl-ACP in the cytosol. Dodecanoyl-[acyl-carrier protein]: malonyl-CoA (EC 1.3.1.10, 2.3.1.85), no gene assigned.
- H2O + Decanoyl-ACP -> H+ + Decanoate + ACP in the cytosol. fatty-acyl-ACP hydrolase (EC 3.1.2.14, 3.1.2.-), no gene assigned.
- NADPH + H+ + (2E)-Decenoyl-[acp] -> NADP + Decanoyl-ACP in the cytosol. Decanoyl-[acyl-carrier protein]:malonyl-CoA (EC 1.3.1.10, 2.3.1.85), no gene assigned.
- H+ + Butyryl-ACP + Malonyl-acyl-carrierprotein- -> CO2 + 3-Oxohexanoyl-[acp] + ACP in the cytosol. butyryl-[acyl-carrier protein]:malonyl-[acyl-carrier-protein] (EC 2.3.1.41, 2.3.1.85, 2.3.1.86, 2.3.1.179, 2.3.1.180), no gene assigned.
- NADPH + H+ + 3-Oxohexanoyl-[acp] -> NADP + D-3-Hydroxyhexanoyl-[acp] in the cytosol. (3R)-3-Hydroxyhexanoyl-[acyl-carrier-protein]:NADP+ oxidoreductase (EC 1.1.1.100, 2.3.1.85, 2.3.1.86), no gene assigned.
- D-3-Hydroxyhexanoyl-[acp] <-> H2O + (2E)-Hexenoyl-[acp] in the cytosol. (3R)-3-Hydroxybutanoyl-[acyl-carrier-protein] hydro-lyase (EC 2.3.1.85, 2.3.1.86, 4.2.1.58), no gene assigned.
- NADH + H+ + (2E)-Hexenoyl-[acp] -> NAD + Hexanoyl-ACP in the cytosol. Hexanoyl-[acyl-carrier protein]:malonyl-CoA (EC 1.3.1.9, 2.3.1.86), no gene assigned.
- H+ + Hexanoyl-ACP + Malonyl-acyl-carrierprotein- -> CO2 + 3-oxooctanoyl-acp + ACP in the cytosol. hexanoyl-[acyl-carrier protein]:malonyl-[acyl-carrier-protein] (EC 2.3.1.41, 2.3.1.85, 2.3.1.86, 2.3.1.179, 2.3.1.180), no gene assigned.
- NADPH + H+ + 3-oxooctanoyl-acp -> NADP + (R)-3-Hydroxyoctanoyl-[acyl-carrier protein] in the cytosol. (3R)-3-Hydroxyoctanoyl-[acyl-carrier-protein]:NADP+ oxidoreductase (EC 1.1.1.100, 2.3.1.85, 2.3.1.86), no gene assigned.
- (R)-3-Hydroxyoctanoyl-[acyl-carrier protein] <-> H2O + (2E)-Octenoyl-[acp] in the cytosol. (3R)-3-Hydroxybutanoyl-[acyl-carrier-protein] hydro-lyase (EC 2.3.1.85, 2.3.1.86, 4.2.1.58, 4.2.1.59, 4.2.1.61), no gene assigned.
- NADH + H+ + (2E)-Octenoyl-[acp] -> NAD + Octanoyl-ACP in the cytosol. Octanoyl-[acyl-carrier protein]:malonyl-CoA (EC 1.3.1.9, 2.3.1.86), no gene assigned.
- H2O + Octanoyl-ACP -> H+ + octanoate + ACP in the cytosol. fatty-acyl-ACP hydrolase (EC 3.1.2.14, 3.1.2.-), no gene assigned.
- NADPH + H+ + (2E)-Octenoyl-[acp] -> NADP + Octanoyl-ACP in the cytosol. Octanoyl-[acyl-carrier protein]:malonyl-CoA (EC 1.3.1.10, 2.3.1.85), no gene assigned.
- NADPH + H+ + (2E)-Hexenoyl-[acp] -> NADP + Hexanoyl-ACP in the cytosol. Hexanoyl-[acyl-carrier protein]:oxoacyl- and enoyl-reducing and (EC 1.3.1.10, 2.3.1.85), no gene assigned.
- H+ + Malonyl-acyl-carrierprotein- + Acetyl-ACP -> CO2 + Acetoacetyl-ACP + ACP in the cytosol. Acyl-[acyl-carrier-protein]:malonyl-[acyl-carrier-protein] (EC 2.3.1.41, 2.3.1.85, 2.3.1.86, 2.3.1.179, 2.3.1.180), no gene assigned.
- NADP + (R)-3-Hydroxybutanoyl-[acyl-carrier protein] <-> NADPH + H+ + Acetoacetyl-ACP in the cytosol. (3R)-3-Hydroxybutanoyl-[acyl-carrier protein]:NADP+ oxidoreductase (EC 1.1.1.100, 2.3.1.85, 2.3.1.86), no gene assigned.
- (R)-3-Hydroxybutanoyl-[acyl-carrier protein] <-> H2O + But-2-enoyl-[acyl-carrier protein] in the cytosol. (3R)-3-Hydroxybutanoyl-[acyl-carrier-protein] hydro-lyase (EC 4.2.1.58), no gene assigned.
- NADH + H+ + But-2-enoyl-[acyl-carrier protein] -> NAD + Butyryl-ACP in the cytosol. Butyryl-[acyl-carrier protein]:malonyl-CoA (EC 1.3.1.9, 2.3.1.86), no gene assigned.
- NADPH + H+ + But-2-enoyl-[acyl-carrier protein] -> NADP + Butyryl-ACP in the cytosol. Butyryl-[acyl-carrier protein]:malonyl-CoA (EC 1.3.1.10), no gene assigned.
- H2O + Octadecenoyl-ACP -> H+ + Oleate + ACP in the cytosol. Oleoyl-[acyl-carrier-protein] hydrolase (EC 3.1.2.14), no gene assigned.
- NADPH + H+ + 3-Oxostearoyl-[acp] -> NADP + 3-Hydroxystearoyl-[acp] in the cytosol. 3oxoacyl-acp reductase (c18:0) (EC 1.1.1.100), no gene assigned.
- H2O + (2E)-Octadecenoyl-[acp] -> 3-Hydroxystearoyl-[acp] in the cytosol. 3hydroxyacyl-acp dehydratase (c18:0) (EC 4.2.1.-), no gene assigned.
- NADH + H+ + (2E)-Octadecenoyl-[acp] -> NAD + Stearoyl-[acyl-carrier protein] in the cytosol. rxn07579 (EC 1.3.1.-), no gene assigned.
- H2O + Octadecanoyl-ACP -> H+ + ocdca + ACP in the cytosol. fatty-acyl-ACP hydrolase (EC 3.1.2.14), no gene assigned.